Adenosylcobalamin biosynthesis in Cohnella phaseoli

Class: Cofactor biosynthesis. Proteins placed by automatic annotation (unreviewed entries).

Sub-pathway: adenosylcobalamin from cob(II)yrinate a,c-diamide
Step 2 of 7: corrinoid adenosyltransferase (EC 2.5.1.17). Genes: DFP98_11888 (A0A3D9IXM2)
  2 cob(II)alamin + reduced [electron-transfer flavoprotein] + 2 ATP = 2 adenosylcob(III)alamin + 2 triphosphate + oxidized [electron-transfer flavoprotein] + 3 H(+) [RHEA:28671]
  2 cob(II)yrinate a,c diamide + reduced [electron-transfer flavoprotein] + 2 ATP = 2 adenosylcob(III)yrinate a,c-diamide + 2 triphosphate + oxidized [electron-transfer flavoprotein] + 3 H(+) [RHEA:11528]
Step 5 of 7: adenosylcobinamide-phosphate guanylyltransferase (EC 2.7.7.62); adenosylcobinamide kinase (EC 2.7.1.156). Genes: DFP98_101291 (A0A3D9KUH8)
  adenosylcob(III)inamide phosphate + GTP + H(+) = adenosylcob(III)inamide-GDP + diphosphate [RHEA:22712]
  adenosylcob(III)inamide + GTP = adenosylcob(III)inamide phosphate + GDP + H(+) [RHEA:15765]
  adenosylcob(III)inamide + ATP = adenosylcob(III)inamide phosphate + ADP + H(+) [RHEA:15769]
Step 7 of 7: adenosylcobinamide-GDP ribazoletransferase (EC 2.7.8.26). Genes: cobS (DFP98_101292, A0A3D9KTD0)
  alpha-ribazole 5'-phosphate + adenosylcob(III)inamide-GDP = adenosylcob(III)alamin 5'-phosphate + GMP + H(+) [RHEA:23560]
  alpha-ribazole + adenosylcob(III)inamide-GDP = adenosylcob(III)alamin + GMP + H(+) [RHEA:16049]

Not placed at a step:
Member: threonine-phosphate decarboxylase (EC 4.1.1.81). Genes: DFP98_101290 (A0A3D9KSD6)
  O-phospho-L-threonine + H(+) = (R)-1-aminopropan-2-yl phosphate + CO2 [RHEA:11492]
Other members. Genes: DFP98_11887 (A0A3D9IXU7), cobQ (DFP98_101289, A0A3D9KRH4), cobD (DFP98_101294, A0A3D9KTI8)
